EMBL GEMs Sedimentitalea nanhaiensis DSM 24252: genome-scale metabolic model of Sedimentitalea nanhaiensis DSM 24252
Built automatically with CarveMe from the RefSeq genome (Machado et al. 2018, PMID 30192979).

The model has 1642 reactions, 1180 metabolites and 903 genes. Metabolites by compartment: cytosol 854, periplasm 186, extracellular space 140.
The model file names no subsystems; reactions are grouped by the subsystem or pathway that their identifiers have in BiGG, VMH, KEGG or MetaCyc, so a group may be only a fragment of its pathway.

Subsystems (reactions, genes):
- Exchange and demand reactions: 140, 0
- Cofactor and Prosthetic Group Biosynthesis: 122, 105
- Cell Envelope Biosynthesis: 122, 47
- Transport, Inner Membrane: 116, 93
- Glycerophospholipid metabolism: 112, 17
- Nucleotide Salvage Pathway: 90, 50
- Alternate Carbon Metabolism: 79, 74
- Transport, Outer Membrane Porin: 66, 3
- Transport: 61, 76
- Membrane Lipid Metabolism: 58, 43
- Arginine and proline metabolism: 40, 42
- Inorganic Ion Transport and Metabolism: 36, 23
- Murein Recycling: 27, 24
- PHAs Metabolism: 24, 3
- Valine, leucine, and isoleucine metabolism: 21, 24
- Transport, extracellular: 21, 12
- Purine and Pyrimidine Biosynthesis: 21, 22
- Reactions with no subsystem: 21, 11
- Transport, Outer Membrane: 19, 4
- Tyrosine, Tryptophan, and Phenylalanine Metabolism: 19, 27
- Lysine metabolism: 17, 12
- Oxidative Phosphorylation: 17, 20
- Methionine Metabolism: 16, 11
- Histidine metabolism: 16, 21
- Glycolysis / Gluconeogenesis: 16, 21
- Amino acids and related molecules: 13, 9
- Threonine and Lysine Metabolism: 13, 15
- Folate Metabolism: 13, 17
- Pyruvate metabolism: 12, 16
- Pentose phosphate pathway: 12, 12
- Lipopolysaccharide Biosynthesis / Recycling: 11, 9
- Murein Biosynthesis: 11, 10
- Membrane Metabolism: 10, 1
- Citric Acid Cycle: 9, 12
- Cysteine Metabolism: 9, 13
- 4 hydroxyphenylacetate catabolism: 8, 5
- Aromatic Compounds Degradation, B Ketoadipate pathway: 8, 10
- Carbohydrates and related molecules: 8, 4
- Nitrogen metabolism: 8, 12
- Glycine and Serine Metabolism: 8, 12
- Nucleotides and nucleic acids: 7, 5
- Aromatic Compound degradation: 7, 5
- Valine, leucine and isoleucine degradation: 7, 8
- Tyrosine metabolism: 6, 5
- Lipids: 6, 5
- Vitamins and Cofactor Biosynthesis: 6, 4
- Alanine and Aspartate Metabolism: 6, 13
- Anaplerotic Reactions: 6, 8
- Glutamate metabolism: 5, 12
- NAD Metabolism: 5, 5
- Methylglyoxal Metabolism: 4, 5
- Fatty acid synthesis: 4, 2
- Glycine, serine, alanine, and threonine metabolism: 4, 5
- Fatty Acid Degradation: 3, 4
- Riboflavin metabolism: 3, 3
- Propanoate metabolism: 3, 6
- Butanoate metabolism: 3, 2
- Nucleotide Metabolism: 3, 3
- TCA cycle: 3, 5
- Sulfur metabolism: 3, 2
- Other Amino Acid Metabolism: 3, 7
- Pyrimidine catabolism: 3, 3
- Polyprenyl Metabolism: 3, 2
- Fatty acid activation: 3, 5
- Fatty Acid Metabolism: 3, 0
- Phosphate and sulfur: 3, 0
- Central Metabolism: 3, 4
- Glyoxylate and dicarboxylate metabolism: 3, 6
- Phenylalanine metabolism: 3, 6
- Aromatic Acid Breakdown: 2, 3
- Nucleotides: 2, 2
- Amino Acid Metabolism: 2, 3
- Glycerolipid metabolism: 2, 3
- Redox Metabolism: 2, 3
- Glycine, serine and threonine metabolism: 2, 3
- Alternate Carbon and Nitrogen source, Amines and Polyamines Metabolism: 2, 2
- Aromatic Compounds Degradation, Toluene Pathway: 2, 2
- Glycerolipid Synthesis: 2, 1
- cyanophycin metabolism: 2, 2
- Folate biosynthesis: 2, 1
- Energy Metabolism: 2, 1
- Galactose metabolism: 2, 0
- Glyoxylate Metabolism: 2, 2
- Starch and sucrose metabolism: 2, 0
- Biomass and maintenance functions: 2, 2
- Gluconeogenesis: 2, 4
- Respiration: 2, 2
- Benzoate degradation: 1, 2
- Urea cycle and metabolism of amino groups: 1, 1
- Purine metabolism (De novo): 1, 2
- Stickland Reaction: 1, 1
- beta-Alanine metabolism: 1, 0
- Secondary transporters: 1, 0
- UTP/CTP de novo Synthesis: 1, 1
- Phenylacetyl-CoA pathway: 1, 3
- Fructose and mannose metabolism: 1, 0
- Methane metabolism: 1, 4
- Membrane bioenergetics: 1, 0
- Photosynthesis: 1, 0
- Glycolysis: 1, 0
- Purine metabolism: 1, 1
- Terpenoid backbone biosynthesis: 1, 1
- Fatty acid elongation: 1, 2
- Channel-type facilitator: 1, 4
- Respiratory chain: 1, 0
- Inositol phosphate metabolism: 1, 2
- 1 2 Propanediol Catabolism: 1, 1
- Inositol Metabolism: 1, 1
- Other: 1, 0
- Glutathione metabolism: 1, 2
- Vitamin B6 metabolism: 1, 1
- Pyridoxine Metabolism: 1, 1
- Cofactor Metabolism: 1, 0
- Alanine, aspartate and glutamate metabolism: 1, 2
- Oxidoreduction of electron transfer metabolites: 1, 1
- SUCC transport: 1, 1
- Cofactor and Prosthetic Group Metabolism: 1, 3
- ATP-driven transport: 1, 5
- Pyrimidine metabolism: 1, 1
- Thiamine metabolism: 1, 1
- Tryptophan metabolism: 1, 5
- Transport, ABC system: 1, 5

Biomass reaction Biomass reaction: 0.000215957 10-Formyltetrahydrofolate + 0.497466 L-Alanine + 0.000215957 S-Adenosyl-L-methionine + 0.286451 L-Arginine + 0.233442 L-Asparagine + 0.233442 L-Aspartate + 52.4155 ATP + 0.00504062 Calcium + 0.00504062 Chloride + 0.000557809 Coenzyme A + 9.68419e-05 Co2+ + 0.129292 CTP + 0.000686609 Cu2+ + 0.0886878 L-Cysteine + 0.0253397 DATP + 0.0261638 DCTP + 0.0261638 DGTP + 0.0253397 DTTP + 0.000215957 Flavin adenine dinucleotide oxidized + 0.00650293 Fe2+ + 0.00756142 Fe3+ + 0.254849 L-Glutamine + 0.254849 L-Glutamate + 0.59329 Glycine + 0.208303 GTP + 47.0666 H2O + 0.0917461 L-Histidine + 0.281354 L-Isoleucine + 0.189029 Potassium + 0.436303 L-Leucine + 0.332324 L-Lysine + 0.148832 L-Methionine + 0.00840103 Magnesium + 0.000215957 5,10-Methylenetetrahydrofolate + 0.000669178 Mn2+ + 9.68419e-05 Menaquinol 8 + 0.00177318 Nicotinamide adenine dinucleotide + 0.000432883 Nicotinamide adenine dinucleotide phosphate + 0.179414 L-Phenylalanine + 0.214074 L-Proline + 0.000215957 Pyridoxal 5'-phosphate + 0.000215957 Riboflavin + 0.208977 L-Serine + 0.004201 Sulfate + 0.000215957 5,6,7,8-Tetrahydrofolate + 0.000215957 Thiamine diphosphate + 0.245675 L-Threonine + 0.0550478 L-Tryptophan + 0.133541 L-Tyrosine + 0.0968419 Undecaprenyl-diphospho-N-acetylmuramoyl-(N-acetylglucosamine)-L-ala-D-glu-meso-2,6-diaminopimeloyl-D-ala-D-ala + 0.139553 UTP + 0.409798 L-Valine + 0.000330231 Zinc => 52.2462 ADP + 52.2462 H+ + 52.242 Phosphate + 0.749462 Diphosphate